Glycerolipid metabolism - Halorubrum ruber
KEGG pathway hss00561
Organism: Halorubrum ruber (Prokaryotes > Archaea > Methanobacteriota > Halorubrum)
Derived from the reference map by orthology, which does not show that the pathway is active here.
Class: Metabolism > Lipid metabolism

## Reactions
* Glycerol => sn-Glycerol 3-phosphate. ATP + Glycerol <=> ADP + sn-Glycerol 3-phosphate (R00847, EC 2.7.1.30). Catalysed by glycerol kinase: glpK (J7656_10700).
* 1,2-Diacyl-3-alpha-D-glucosyl-sn-glycerol => alpha-Kojibiosyldiacylglycerol. UDP-glucose + 1,2-Diacyl-3-alpha-D-glucosyl-sn-glycerol <=> UDP + alpha-Kojibiosyldiacylglycerol (R05164, EC 2.4.1.208). Catalysed by 1,2-diacylglycerol-3-alpha-glucose alpha-1,2-glucosyltransferase: J7656_08640.
* Glycerone => Glycerone phosphate. Phosphoenolpyruvate + Glycerone <=> Pyruvate + Glycerone phosphate (R01012, EC 2.7.1.121). Catalysed by phosphoenolpyruvate---glycerone phosphotransferase subunit DhaK: dhaK (J7656_07835); phosphoenolpyruvate---glycerone phosphotransferase subunit DhaL: dhaL (J7656_07830); phosphoenolpyruvate---glycerone phosphotransferase subunit DhaM: J7656_07825.
* D-Glyceraldehyde <=> D-Glycerate. D-Glyceraldehyde + NAD+ + H2O <=> D-Glycerate + NADH + H+ (R01752, EC 1.2.1.3). Catalysed by aldehyde dehydrogenase (NAD+): J7656_10395, J7656_10480.
* D-Glycerate => 2-Phospho-D-glycerate. D-Glycerate + ATP <=> 2-Phospho-D-glycerate + ADP (R08572, EC 2.7.1.165). Catalysed by glycerate 2-kinase: J7656_14055.
